Protein lipoylation via endogenous pathway in Salpingoeca rosetta

Class: Protein modification. Proteins placed by automatic annotation (unreviewed entries).

Other members. Genes: PTSG_09645 (F2ULK8)
